Lipoprotein biosynthesis (signal peptide cleavage) in Pedobacter westerhofensis

Class: Protein modification. Proteins placed by automatic annotation (unreviewed entries).

Other members. Genes: lspA (SAMN06265348_105380, A0A521DGY1), lspA (SAMN06265348_111142, A0A521FCZ2)
